A KEGG organism pathway
Organism: Actinomyces graevenitzii (Prokaryotes > Bacteria > Actinomycetota > Actinomyces)
Genes are placed on KEGG's reference pathway by orthology. The organism may not use every step.

## Reaction sequence 1
1) UMP <=> UDP. ATP + UMP <=> ADP + UDP (R00158, EC 2.7.4.22). Catalysed by uridylate kinase: pyrH (M3I41_05620).
2) UDP <=> UTP. ATP + UDP <=> ADP + UTP (R00156, EC 2.7.4.6). Catalysed by nucleoside-diphosphate kinase: ndk (M3I41_03545).
3) UTP => CTP. ATP + UTP + Ammonia <=> ADP + Orthophosphate + CTP (R00571, EC 6.3.4.2). Catalysed by CTP synthase: M3I41_06540. Alternatively: ATP + UTP + L-Glutamine + H2O <=> ADP + Orthophosphate + CTP + L-Glutamate (R00573, EC 6.3.4.2). Catalysed by CTP synthase: M3I41_06540.
4) CTP <=> CDP. ATP + CDP <=> ADP + CTP (R00570, EC 2.7.4.6). Catalysed by nucleoside-diphosphate kinase: ndk.

## Reaction sequence 2 (genes listed for only part of it)
1) L-Glutamine => Carbamoyl phosphate. Reaction R00575. No gene is listed for this step.
2) Carbamoyl phosphate => N-Carbamoyl-L-aspartate. Carbamoyl phosphate + L-Aspartate <=> Orthophosphate + N-Carbamoyl-L-aspartate (R01397, EC 2.1.3.2). Catalysed by aspartate carbamoyltransferase catalytic subunit: M3I41_04360.
3) N-Carbamoyl-L-aspartate <=> (S)-Dihydroorotate. (S)-Dihydroorotate + H2O <=> N-Carbamoyl-L-aspartate (R01993, EC 3.5.2.3). Catalysed by dihydroorotase: M3I41_04365.
4) (S)-Dihydroorotate <=> Orotate. (S)-Dihydroorotate + Quinone <=> Orotate + Hydroquinone (R01868, EC 1.3.5.2). Catalysed by dihydroorotate dehydrogenase: M3I41_06475.
5) Orotate + 5-Phospho-alpha-D-ribose 1-diphosphate <=> Orotidine 5'-phosphate. Orotidine 5'-phosphate + Diphosphate <=> Orotate + 5-Phospho-alpha-D-ribose 1-diphosphate (R01870, EC 2.4.2.10). Catalysed by orotate phosphoribosyltransferase: pyrE (M3I41_01010).
6) Orotidine 5'-phosphate => UMP. Orotidine 5'-phosphate <=> UMP + CO2 (R00965, EC 4.1.1.23). Catalysed by orotidine-5'-phosphate decarboxylase: pyrF (M3I41_04370).

## Reaction sequence 3
1) ADP => dADP. dADP + Thioredoxin disulfide + H2O <=> Thioredoxin + ADP (R02017, EC 1.17.4.1). Catalysed by ribonucleoside-diphosphate reductase beta chain: nrdF (M3I41_08915).
2) dADP => dATP. ATP + dADP <=> ADP + dATP (R01137, EC 2.7.4.6). Catalysed by nucleoside-diphosphate kinase: ndk.
3) New starting compound: GDP => dGDP. dGDP + Thioredoxin disulfide + H2O <=> GDP + Thioredoxin (R02019, EC 1.17.4.1). Catalysed by ribonucleoside-diphosphate reductase beta chain: nrdF.
4) dGDP => dGTP. ATP + dGDP <=> ADP + dGTP (R01857, EC 2.7.4.6). Catalysed by nucleoside-diphosphate kinase: ndk.
5) New starting compound: CDP => dCDP. dCDP + Thioredoxin disulfide + H2O <=> Thioredoxin + CDP (R02024, EC 1.17.4.1). Catalysed by ribonucleoside-diphosphate reductase beta chain: nrdF.
6) dCDP <=> dCTP. ATP + dCDP <=> ADP + dCTP (R02326, EC 2.7.4.6). Catalysed by nucleoside-diphosphate kinase: ndk.
7) New starting compound: UDP => dUDP. dUDP + Thioredoxin disulfide + H2O <=> Thioredoxin + UDP (R02018, EC 1.17.4.1). Catalysed by ribonucleoside-diphosphate reductase beta chain: nrdF.
8) dUDP <=> dUTP. ATP + dUDP <=> ADP + dUTP (R02331, EC 2.7.4.6). Catalysed by nucleoside-diphosphate kinase: ndk.

## Further reactions
* dUMP => dTMP. dUMP + 5,10-Methylenetetrahydrofolate <=> Dihydrofolate + dTMP (R02101, EC 2.1.1.45). Catalysed by thymidylate synthase: M3I41_06750.
* dTDP <=> dTTP. ATP + dTDP <=> ADP + dTTP (R02093, EC 2.7.4.6). Catalysed by nucleoside-diphosphate kinase: ndk.
* Uracil => UMP. UMP + Diphosphate <=> Uracil + 5-Phospho-alpha-D-ribose 1-diphosphate (R00966, EC 2.4.2.9). Catalysed by uracil phosphoribosyltransferase: upp (M3I41_08870); pyrimidine operon attenuation protein / uracil phosphoribosyltransferase: pyrR (M3I41_04355).
* Uridine => Uracil. Uridine + H2O <=> Uracil + D-Ribose (R01080, EC 3.2.2.3). Catalysed by inosine/uridine nucleosidase: M3I41_01030.
* dTTP => dTMP. dTTP + H2O <=> dTMP + Diphosphate (R11323, EC 3.6.1.-). Catalysed by nucleoside triphosphate pyrophosphatase: M3I41_02395.
* UTP => UMP. UTP + H2O <=> UMP + Diphosphate (R00662, EC 3.6.1.-). Catalysed by nucleoside triphosphate pyrophosphatase: M3I41_02395.
* UTP => dUTP. UTP + Formate <=> dUTP + CO2 + H2O (R11635, EC 1.1.98.6). Catalysed by ribonucleoside-triphosphate reductase (formate): M3I41_07925.
* CTP => CMP. CTP + H2O <=> CMP + Diphosphate (R00515, EC 3.6.1.-). Catalysed by nucleoside triphosphate pyrophosphatase: M3I41_02395.
* Cytosine => Uracil. Cytosine + H2O <=> Uracil + Ammonia (R00974, EC 3.5.4.1). Catalysed by cytosine/creatinine deaminase: codA (M3I41_00375).
* 2'-Deoxy-5-hydroxymethylcytidine-5'-diphosphate => 2'-Deoxy-5-hydroxymethylcytidine-5'-triphosphate. 2'-Deoxy-5-hydroxymethylcytidine-5'-diphosphate + ATP <=> 2'-Deoxy-5-hydroxymethylcytidine-5'-triphosphate + ADP (R00139, EC 2.7.4.6). Catalysed by nucleoside-diphosphate kinase: ndk.
* dCTP => dUTP. dCTP + H2O <=> dUTP + Ammonia (R02325, EC 3.5.4.13). Catalysed by dCTP deaminase: dcd (M3I41_00960).
* CTP => dCTP. CTP + Formate <=> dCTP + CO2 + H2O (R11636, EC 1.1.98.6). Catalysed by ribonucleoside-triphosphate reductase (formate): M3I41_07925.
* 5-Methylcytosine => Thymine. 5-Methylcytosine + H2O <=> Thymine + Ammonia (R01411, EC 3.5.4.1). Catalysed by cytosine/creatinine deaminase: codA.

This pathway is Pyrimidine metabolism - Actinomyces graevenitzii.
KEGG pathway agh00240
Class: Metabolism > Nucleotide metabolism

## Modules complete in this genome
* Pyrimidine ribonucleotide biosynthesis, UMP => UDP/UTP,CDP/CTP (M00052)
